Lysine biosynthesis in Sphaerotilus sulfidivorans D-507

Genome GCF_008329925.1 (Betaproteobacteria); 10 of 12 orthologous groups present.

- MetL1, Aspartate kinase (COG0527; EC 2.7.2.4): EWH46_RS05835 (WP_149503085.1, 420 aa)
  L-aspartate + ATP = 4-phospho-L-aspartate + ADP
- Asd, Aspartate-semialdehyde dehydrogenase (COG0136; EC 1.2.1.11): EWH46_RS05870 (WP_149503091.1, 375 aa)
  L-aspartate 4-semialdehyde + phosphate + NADP(+) = 4-phospho-L-aspartate + NADPH + H(+)
- DapA, 4-hydroxy-tetrahydrodipicolinate synthase (COG0329; EC 4.3.3.7): EWH46_RS07865 (WP_149503426.1, 293 aa), EWH46_RS17540 (WP_219340854.1, 311 aa), EWH46_RS19205 (WP_149505601.1, 303 aa)
  L-aspartate 4-semialdehyde + pyruvate = (2S,4S)-4-hydroxy-2,3,4,5-tetrahydrodipicolinate + H2O + H(+)
- DapB, 4-hydroxy-tetrahydrodipicolinate reductase (COG0289; EC 1.17.1.8): EWH46_RS16360 (WP_149504803.1, 275 aa)
  (1) (S)-2,3,4,5-tetrahydrodipicolinate + NAD(+) + H2O = (2S,4S)-4-hydroxy-2,3,4,5-tetrahydrodipicolinate + NADH + H(+). (2) (S)-2,3,4,5-tetrahydrodipicolinate + NADP(+) + H2O = (2S,4S)-4-hydroxy-2,3,4,5-tetrahydrodipicolinate + NADPH + H(+)
- DapD, Tetrahydrodipicolinate N-succinyltransferase (COG2171; EC 2.3.1.117): EWH46_RS10195 (WP_149503807.1, 281 aa)
  (S)-2,3,4,5-tetrahydrodipicolinate + succinyl-CoA + H2O = (S)-2-succinylamino-6-oxoheptanedioate + CoA
- AbgB, N-acetyldiaminopimelate deacetylase (COG1473; EC 3.5.1.47): EWH46_RS00535 (WP_149502101.1, 397 aa), EWH46_RS13670 (WP_149504378.1, 397 aa)
  N-acetyl-(2S,6S)-2,6-diaminopimelate + H2O = (2S,6S)-2,6-diaminopimelate + acetate
- DapF, Diaminopimelate epimerase (COG0253; EC 5.1.1.7): EWH46_RS17315 (WP_149504973.1, 296 aa)
  (2S,6S)-2,6-diaminopimelate = meso-2,6-diaminopimelate
- LysA, Diaminopimelate decarboxylase (COG0019; EC 4.1.1.20): EWH46_RS14385 (WP_149504501.1, 414 aa)
  meso-2,6-diaminopimelate + H(+) = L-lysine + CO2
- ARO8, 2-aminoadipate aminotransferase (COG1167; EC 2.6.1.39): EWH46_RS02150 (WP_149502455.1, 487 aa), EWH46_RS02160 (WP_244954403.1, 390 aa), EWH46_RS09115 (WP_149503628.1, 523 aa), EWH46_RS09205 (WP_149503643.1, 478 aa), EWH46_RS12710 (WP_149504236.1, 502 aa), EWH46_RS15625 (WP_149504684.1, 486 aa)
  L-2-aminoadipate + 2-oxoglutarate = 2-oxoadipate + L-glutamate
- LysX, LysW-2-aminoadipate ligase (COG0189; EC 6.3.2.43): EWH46_RS03675 (WP_219340962.1, 407 aa), EWH46_RS16245 (WP_149504786.1, 320 aa)
  [amino-group carrier protein]-C-terminal-L-glutamate + L-2-aminoadipate + ATP = [amino-group carrier protein]-C-terminal-N-(1,4-dicarboxybutan-1-yl)-L-glutamine + ADP + phosphate + H(+)
Not found in this genome: Lys2b (COG3320), Saccharopine reductase (COG1748)
